Organism: Helicobacter winghamensis. Proteins placed by automatic annotation (unreviewed entries).

Sub-pathway: L-seryl-tRNA(Sec) from L-serine and tRNA(Sec)
Step 1 of 1: serine--tRNA ligase (EC 6.1.1.11). Genes: serS (BCM31_00845, A0A2N3PKX5)
  tRNA(Sec) + L-serine + ATP = L-seryl-tRNA(Sec) + AMP + diphosphate + H(+) [RHEA:42580]
  tRNA(Ser) + L-serine + ATP = L-seryl-tRNA(Ser) + AMP + diphosphate + H(+) [RHEA:12292]

Sub-pathway: selenocysteinyl-tRNA(Sec) from L-seryl-tRNA(Sec) (bacterial route)
Step 1 of 1: L-seryl-tRNA(Sec) selenium transferase (EC 2.9.1.1). Genes: selA (BCM31_05645, A0A2N3PHC2)
  L-seryl-tRNA(Sec) + selenophosphate + H(+) = L-selenocysteinyl-tRNA(Sec) + phosphate [RHEA:22728]

Pathway: selenocysteinyl-tRNA(Sec) biosynthesis (aminoacyl-trna biosynthesis) in Helicobacter winghamensis.
